Polyunsaturated fatty acid biosynthesis in Mesocricetus auratus

Class: Lipid metabolism. Proteins placed by automatic annotation (unreviewed entries).

Member: very-long-chain 3-oxoacyl-CoA synthase (EC 2.3.1.199). Genes: Elovl5 (A0A1U7Q9F5)
  a very-long-chain acyl-CoA + malonyl-CoA + H(+) = a very-long-chain 3-oxoacyl-CoA + CO2 + CoA [RHEA:32727]
  (5Z,8Z,11Z,14Z)-eicosatetraenoyl-CoA + malonyl-CoA + H(+) = (7Z,10Z,13Z,16Z)-3-oxodocosatetraenoyl-CoA + CO2 + CoA [RHEA:36475]
  (9Z)-octadecenoyl-CoA + malonyl-CoA + H(+) = 3-oxo-(11Z)-eicosenoyl-CoA + CO2 + CoA [RHEA:36511]
  (9Z,12Z,15Z)-octadecatrienoyl-CoA + malonyl-CoA + H(+) = (11Z,14Z,17Z)-3-oxoeicosatrienoyl-CoA + CO2 + CoA [RHEA:36523]
  (9Z,12Z)-octadecadienoyl-CoA + malonyl-CoA + H(+) = (11Z,14Z)-3-oxoicosa-11,14-dienoyl-CoA + CO2 + CoA [RHEA:36503]
  (11Z)-octadecenoyl-CoA + malonyl-CoA + H(+) = 3-oxo-(13Z)-eicosenoyl-CoA + CO2 + CoA [RHEA:39679]
  (6Z,9Z,12Z,15Z)-octadecatetraenoyl-CoA + malonyl-CoA + H(+) = 3-oxo-(8Z,11Z,14Z,17Z)-eicosatetraenoyl-CoA + CO2 + CoA [RHEA:35391]
  (6Z,9Z,12Z)-octadecatrienoyl-CoA + malonyl-CoA + H(+) = 3-oxo-(8Z,11Z,14Z)-eicosatrienoyl-CoA + CO2 + CoA [RHEA:35379]
  (9Z)-hexadecenoyl-CoA + malonyl-CoA + H(+) = 3-oxo-(11Z)-octadecenoyl-CoA + CO2 + CoA [RHEA:39675]
Member: acyl-CoA (8-3)-desaturase (EC 1.14.19.44). Genes: Fads1 (A0A1U7QDH2)
  (8Z,11Z,14Z,17Z)-eicosatetraenoyl-CoA + 2 Fe(II)-[cytochrome b5] + O2 + 2 H(+) = (5Z,8Z,11Z,14Z,17Z)-eicosapentaenoyl-CoA + 2 Fe(III)-[cytochrome b5] + 2 H2O [RHEA:46420]
  (8Z,11Z,14Z)-eicosatrienoyl-CoA + 2 Fe(II)-[cytochrome b5] + O2 + 2 H(+) = (5Z,8Z,11Z,14Z)-eicosatetraenoyl-CoA + 2 Fe(III)-[cytochrome b5] + 2 H2O [RHEA:46424]
  (11E)-octadecenoyl-CoA + 2 Fe(II)-[cytochrome b5] + O2 + 2 H(+) = (5Z,11E)-octadecadienoyl-CoA + 2 Fe(III)-[cytochrome b5] + 2 H2O [RHEA:46060]
Member: acyl-CoA 6-desaturase (EC 1.14.19.3). Genes: Fads2 (A0A1U7Q654)
  (9Z,12Z)-octadecadienoyl-CoA + 2 Fe(II)-[cytochrome b5] + O2 + 2 H(+) = (6Z,9Z,12Z)-octadecatrienoyl-CoA + 2 Fe(III)-[cytochrome b5] + 2 H2O [RHEA:47140]
  (9Z,12Z,15Z)-octadecatrienoyl-CoA + 2 Fe(II)-[cytochrome b5] + O2 + 2 H(+) = (6Z,9Z,12Z,15Z)-octadecatetraenoyl-CoA + 2 Fe(III)-[cytochrome b5] + 2 H2O [RHEA:47144]
  (11E)-octadecenoyl-CoA + 2 Fe(II)-[cytochrome b5] + O2 + 2 H(+) = (6Z,11E)-octadecadienoyl-CoA + 2 Fe(III)-[cytochrome b5] + 2 H2O [RHEA:46064]
  (9Z,12Z,15Z,18Z,21Z)-tetracosapentaenoyl-CoA + 2 Fe(II)-[cytochrome b5] + O2 + 2 H(+) = (6Z,9Z,12Z,15Z,18Z,21Z)-tetracosahexaenoyl-CoA + 2 Fe(III)-[cytochrome b5] + 2 H2O [RHEA:36999]
  (11Z,14Z)-eicosadienoyl-CoA + 2 Fe(II)-[cytochrome b5] + O2 + 2 H(+) = (8Z,11Z,14Z)-eicosatrienoyl-CoA + 2 Fe(III)-[cytochrome b5] + 2 H2O [RHEA:39567]
  (11Z,14Z,17Z)-eicosatrienoyl-CoA + 2 Fe(II)-[cytochrome b5] + O2 + 2 H(+) = (8Z,11Z,14Z,17Z)-eicosatetraenoyl-CoA + 2 Fe(III)-[cytochrome b5] + 2 H2O [RHEA:39571]
Other members. Genes: Fads3 (A0A1U7Q2T0), LOC101840150 (A0A1U7QD77)
